Valine, leucine and isoleucine degradation in unclassified Clostridiales 6 (metagenomic species pangenome msp_1032)
Subsystem of Gut microbiome atlas model msp_1032, a genome-scale metabolic model of unclassified Clostridiales 6 (metagenomic species pangenome msp_1032). It holds 8 reactions.
The model file names no subsystems; reactions are grouped by the subsystem or pathway that their identifiers have in BiGG, VMH, KEGG or MetaCyc, so a group may be only a fragment of its pathway.

1. L-Leucine:2-oxoglutarate aminotransferase (rxn00806), EC 2.6.1.42, 2.6.1.6, 2.6.1.67
   2-Oxoglutarate + L-Leucine <-> L-Glutamate + 4MOP  (cytosol)

2. L-Valine:2-oxoglutarate aminotransferase (rxn00903), EC 2.6.1.42, 2.6.1.6
   2-Oxoglutarate + L-Valine <-> L-Glutamate + 3-Methyl-2-oxobutanoate  (cytosol)

3. L-Isoleucine:2-oxoglutarate aminotransferase (rxn01575), EC 2.6.1.42
   2-Oxoglutarate + L-Isoleucine <-> L-Glutamate + 3MOP  (cytosol)

4. (S)-Methylmalonate semialdehyde:NAD+ oxidoreductase (rxn02729), EC 1.2.1.3
   H2O + NAD + 3-Oxo-2-methylpropanoate -> NADH + 2 H+ + Methylmalonate  (cytosol)

5. 3-Hydroxyisopentyl-CoA hydro-lyase (rxn02888), EC 4.2.1.17
   3-Hydroxyisovaleryl-CoA -> H2O + Dimethylacryloyl-CoA  (cytosol)

6. 3-Methylbutanoyl-CoA:(acceptor) 2,3-oxidoreductase (rxn02866), EC 1.3.99.3, 1.3.99.10
   FADH2 + Dimethylacryloyl-CoA -> FAD + Isovaleryl-CoA  (cytosol)

7. (2S,3S)-3-Hydroxy-2-methylbutanoyl-CoA hydro-liase (rxn02934), EC 4.2.1.17
   2-methyl-3-hydroxy-butyryl-CoA <-> H2O + Tiglyl-CoA  (cytosol)

8. (S)-3-Hydroxyisobutyryl-CoA hydro-lyase (rxn02949), EC 4.2.1.17
   H2O + Methacrylyl-CoA <-> (S)-3-Hydroxyisobutyryl-CoA  (cytosol)